Transport in Flavobacterium urocaniciphilum DSM 27078
Subsystem of EMBL GEMs Flavobacterium urocaniciphilum DSM 27078, a genome-scale metabolic model of Flavobacterium urocaniciphilum DSM 27078. It holds 32 reactions and 12 genes.
The model file names no subsystems; reactions are grouped by the subsystem or pathway that their identifiers have in BiGG, VMH, KEGG or MetaCyc, so a group may be only a fragment of its pathway.

- H+ [extracellular space] + 2-Phosphoglycolate [extracellular space] <=> 2-Phosphoglycolate [cytosol] + H+ [cytosol]. 2 Phosphoglycolate transport inout via proton symport, no gene assigned.
- Adenosine [extracellular space] + H+ [extracellular space] => Adenosine [cytosol] + H+ [cytosol]. Adenosine transport in via proton symport, encoded by WP_091467876.1.
- L-Aspartate [extracellular space] + H+ [extracellular space] <=> L-Aspartate [cytosol] + H+ [cytosol]. L aspartate reversible transport via proton symport, encoded by WP_091465887.1.
- Cadmium [cytosol] + H+ [extracellular space] + Potassium [extracellular space] => H+ [cytosol] + Potassium [cytosol] + Cadmium [extracellular space]. Cadminum transport out via antiport, encoded by WP_091467340.1.
- Citrate [extracellular space] + H+ [extracellular space] + Nickel [extracellular space] => Citrate [cytosol] + H+ [cytosol] + Nickel [cytosol]. Citrate transport in via Ni complex, no gene assigned.
- Co2+ [cytosol] <=> Co2+ [extracellular space]. Cobalt (Co+2) transport via diffusion (extracellular to cytoplasm), encoded by WP_091463947.1.
- ATP [cytosol] + Cu2+ [cytosol] + H2O [cytosol] => ADP [cytosol] + H+ [cytosol] + Phosphate [cytosol] + Cu2+ [extracellular space]. Copper export via ATPase (EC 3.6.3.4), encoded by WP_091465498.1 or WP_091465507.1.
- Cys-Gly [extracellular space] + H+ [extracellular space] => Cys-Gly [cytosol] + H+ [cytosol]. Cys Gly transport in via symport, no gene assigned.
- Cytidine [extracellular space] + H+ [extracellular space] => Cytidine [cytosol] + H+ [cytosol]. Cytidine transport in via proton symport, encoded by WP_091467876.1.
- Dodecanoate (n-C12:0) [periplasm] + H+ [periplasm] => Dodecanoate (n-C12:0) [cytosol] + H+ [cytosol]. Dodecanoate transport via proton symport, encoded by WP_091463584.1.
- ATP [cytosol] + H2O [cytosol] + Fe2+ [extracellular space] => ADP [cytosol] + Fe2+ [cytosol] + H+ [cytosol] + Phosphate [cytosol]. Iron (II) transport via ABC system, encoded by WP_091466321.1 or WP_091470021.1.
- Fe3+ [extracellular space] => Fe3+ [cytosol]. Ferric iron uptake, plasma membrane, no gene assigned.
- Fumarate [extracellular space] + H+ [extracellular space] <=> Fumarate [cytosol] + H+ [cytosol]. Fumarate reversible transport via symport, encoded by WP_091465887.1.
- Phosphoenolpyruvate [cytosol] + Galactitol [extracellular space] => Galactitol 1-phosphate [cytosol] + Pyruvate [cytosol]. Galactitol transport via PEP:Pyr PTS, no gene assigned.
- L-Glutamate [extracellular space] + H+ [extracellular space] <=> L-Glutamate [cytosol] + H+ [cytosol]. L glutamate transport via proton symport  reversible, encoded by WP_091465887.1.
- L-Glutamate [extracellular space] + Sodium [extracellular space] => L-Glutamate [cytosol] + Sodium [cytosol]. Na+/glutamate symport, encoded by WP_091465887.1.
- H+ [periplasm] + Hexadecanoate (n-C16:0) [periplasm] => H+ [cytosol] + Hexadecanoate (n-C16:0) [cytosol]. Hexadecanoate transport via proton symport, encoded by WP_091463617.1.
- H+ [extracellular space] + Inosine [extracellular space] => H+ [cytosol] + Inosine [cytosol]. Inosine transport in via proton symport, encoded by WP_091467876.1.
- L-Leucine [periplasm] + Sodium [periplasm] <=> L-Leucine [cytosol] + Sodium [cytosol]. L-leucine transport in via sodium symport, no gene assigned.
- H+ [extracellular space] + L-Malate [extracellular space] <=> H+ [cytosol] + L-Malate [cytosol]. L malate reversible transport via proton symport, encoded by WP_091465887.1.
- ATP [cytosol] + H2O [cytosol] + Mannotetraose [extracellular space] => ADP [cytosol] + H+ [cytosol] + Phosphate [cytosol] + Mannotetraose [cytosol]. Mannotetraose transport via ABC transporter, no gene assigned.
- Magnesium [extracellular space] => Magnesium [cytosol]. Magnesium transport in/out via permease (no H+), encoded by WP_091463947.1 or WP_091469409.1.
- H+ [extracellular space] + Mn2+ [extracellular space] => H+ [cytosol] + Mn2+ [cytosol]. Manganese transport in via proton symport, encoded by WP_091470012.1.
- H+ [periplasm] + Undecaprenyl diphosphate galactose-rhamnose-mannose-abequose-acetyl [cytosol] => H+ [cytosol] + Undecaprenyl diphosphate galactose-rhamnose-mannose-abequose-acetyl [periplasm]. O-antigen unit (O5) translocase, no gene assigned.
- Undecaprenyl diphosphate galactose-rhamnose-mannose-abequose-acetyl [periplasm] => Undecaprenyl diphosphate galactose-rhamnose-mannose-abequose-acetyl [extracellular space]. O-antigen unit (O5) translocase, no gene assigned.
- H+ [periplasm] + Octadecanoate (n-C18:0) [periplasm] => H+ [cytosol] + Octadecanoate (n-C18:0) [cytosol]. Octadecanoate transport via proton symport, no gene assigned.
- H+ [periplasm] + Octadecenoate (n-C18:1) [periplasm] => H+ [cytosol] + Octadecenoate (n-C18:1) [cytosol]. Octadecenoate transport via proton symport, no gene assigned.
- ATP [cytosol] + H2O [cytosol] + Spermidine [extracellular space] => ADP [cytosol] + H+ [cytosol] + Phosphate [cytosol] + Spermidine [cytosol]. Spermidine transport via ABC system (EC 3.6.3.31), no gene assigned.
- Sulfur [extracellular space] <=> Sulfur [cytosol]. Sulfur diffusion, spontaneous (no gene).
- H+ [extracellular space] + Thymidine [extracellular space] => H+ [cytosol] + Thymidine [cytosol]. Thymidine transport in via proton symport, encoded by WP_091467876.1.
- H+ [periplasm] + Tetradecanoate (n-C14:0) [periplasm] => H+ [cytosol] + Tetradecanoate (n-C14:0) [cytosol]. Tetradecanoate transport via proton symport, encoded by WP_091463584.1.
- Zinc [cytosol] + H+ [extracellular space] + Potassium [extracellular space] => H+ [cytosol] + Potassium [cytosol] + Zinc [extracellular space]. Zinc transport out via antiport, encoded by WP_091467340.1.